Organism: Aspergillus mulundensis. Proteins placed by automatic annotation (unreviewed entries).

Sub-pathway: 5-amino-1-(5-phospho-D-ribosyl)imidazole from N(2)-formyl-N(1)-(5-phospho-D-ribosyl)glycinamide
Step 1 of 2: phosphoribosylformylglycinamidine synthase (EC 6.3.5.3). Genes: DSM5745_00302 (A0A3D8T371)
  N(2)-formyl-N(1)-(5-phospho-beta-D-ribosyl)glycinamide + L-glutamine + ATP + H2O = 2-formamido-N(1)-(5-O-phospho-beta-D-ribosyl)acetamidine + L-glutamate + ADP + phosphate + H(+) [RHEA:17129]
Step 2 of 2: phosphoribosylformylglycinamidine cyclo-ligase (EC 6.3.3.1); phosphoribosylamine--glycine ligase (EC 6.3.4.13). Genes: DSM5745_04272 (A0A3D8SC95)
  2-formamido-N(1)-(5-O-phospho-beta-D-ribosyl)acetamidine + ATP = 5-amino-1-(5-phospho-beta-D-ribosyl)imidazole + ADP + phosphate + H(+) [RHEA:23032]
  5-phospho-beta-D-ribosylamine + glycine + ATP = N(1)-(5-phospho-beta-D-ribosyl)glycinamide + ADP + phosphate + H(+) [RHEA:17453]

Sub-pathway: 5-amino-1-(5-phospho-D-ribosyl)imidazole-4-carboxylate from 5-amino-1-(5-phospho-D-ribosyl)imidazole (carboxylase route)
Step 1 of 1: phosphoribosylaminoimidazole carboxylase (EC 4.1.1.21). Genes: DSM5745_01489 (A0A3D8T6H6)
  5-amino-1-(5-phospho-D-ribosyl)imidazole-4-carboxylate + H(+) = 5-amino-1-(5-phospho-beta-D-ribosyl)imidazole + CO2 [RHEA:10792]

Sub-pathway: 5-amino-1-(5-phospho-D-ribosyl)imidazole-4-carboxamide from 5-amino-1-(5-phospho-D-ribosyl)imidazole-4-carboxylate
Step 2 of 2: adenylosuccinate lyase (EC 4.3.2.2). Genes: DSM5745_02214 (A0A3D8SW03)
  (2S)-2-[5-amino-1-(5-phospho-beta-D-ribosyl)imidazole-4-carboxamido]succinate = 5-amino-1-(5-phospho-beta-D-ribosyl)imidazole-4-carboxamide + fumarate [RHEA:23920]
  N(6)-(1,2-dicarboxyethyl)-AMP = fumarate + AMP [RHEA:16853]

Sub-pathway: IMP from 5-formamido-1-(5-phospho-D-ribosyl)imidazole-4-carboxamide
Step 1 of 1: IMP cyclohydrolase (EC 3.5.4.10); phosphoribosylaminoimidazolecarboxamide formyltransferase (EC 2.1.2.3). Genes: DSM5745_11313 (A0A3D8Q7Y0)
  IMP + H2O = 5-formamido-1-(5-phospho-D-ribosyl)imidazole-4-carboxamide [RHEA:18445]
  (6R)-10-formyltetrahydrofolate + 5-amino-1-(5-phospho-beta-D-ribosyl)imidazole-4-carboxamide = 5-formamido-1-(5-phospho-D-ribosyl)imidazole-4-carboxamide + (6S)-5,6,7,8-tetrahydrofolate [RHEA:22192]

Sub-pathway: N(1)-(5-phospho-D-ribosyl)glycinamide from 5-phospho-alpha-D-ribose 1-diphosphate
Step 1 of 2: amidophosphoribosyltransferase (EC 2.4.2.14). Genes: DSM5745_04160 (A0A3D8SCL9)
  5-phospho-beta-D-ribosylamine + L-glutamate + diphosphate = 5-phospho-alpha-D-ribose 1-diphosphate + L-glutamine + H2O [RHEA:14905]

Not placed at a step:
Other members. Genes: DSM5745_02791 (A0A3D8SII7)

Pathway: IMP biosynthesis via de novo pathway (purine metabolism) in Aspergillus mulundensis.
